EMBL GEMs Lysinimicrobium pelophilum NBRC 109393: Murein Recycling
Organism: Lysinimicrobium pelophilum NBRC 109393
4 reactions and 2 genes.
The model file names no subsystems; reactions are grouped by the subsystem or pathway that their identifiers have in BiGG, VMH, KEGG or MetaCyc, so a group may be only a fragment of its pathway.

1. Murein D,D-endopeptidase (murein5px4p) (periplasm) (MDDEP3pp)
   H2O + Two disacharide linked murein units, pentapeptide crosslinked tetrapeptide (A2pm->D-ala) (middle of chain) → Two linked disacharide pentapeptide and tetrapeptide murein units (uncrosslinked, middle of chain)  (periplasm)
   Genes: WP_062379533.1

2. Murein lytic transglycosylase (murein4p4p) (periplasm) (MLTGY1pp)
   Two linked disacharide tetrapeptide murein units (uncrosslinked, middle of chain) → 2 N-Acetyl-D-glucosamine(anhydrous)N-Acetylmuramyl-tetrapeptide  (periplasm)
   Genes: WP_082092053.1

3. N-Acetyl-D-glucosamine(anhydrous)N-Acetylmuramyl-tetrapeptide L,D-carboxypeptidase (periplasmic) (AGM4PCPpp)
   N-Acetyl-D-glucosamine(anhydrous)N-Acetylmuramyl-tetrapeptide + H2O → D-Alanine + N-Acetyl-D-glucosamine(anhydrous)N-Acetylmuramyl-tripeptide  (periplasm)

4. N-Acetyl-D-glucosamine(anhydrous)N-Acetylmuramyl-tripeptide amidase (periplasm) (AGM3PApp)
   N-Acetyl-D-glucosamine(anhydrous)N-Acetylmuramyl-tripeptide + H2O → L-alanine-D-glutamate-meso-2,6-diaminoheptanedioate + N-Acetyl-D-glucosamine(anhydrous)N-Acetylmuramic acid  (periplasm)